78355.7 (emmamglass/ProbioticsAndWomensHealth): Metabolism of xenobiotics by cytochrome P450
Organism: Streptomyces somaliensis
20 reactions and 5 genes.
The model file names no subsystems; reactions are grouped by the subsystem or pathway that their identifiers have in BiGG, VMH, KEGG or MetaCyc, so a group may be only a fragment of its pathway.
Identifiers like cthd:CDO33_11240 are KEGG genes, often of other species, which seem to stand in for this genome's matching genes.

reaction | equation | compartment | EC | gene rule | PMID
Trichloroethanol:NAD+ oxidoreductase | Chloral hydrate + NADH + H+ <-> Trichloroethanol + H2O + NAD | cytosol | 1.1.1.1 | cthd:CDO33_11240 or msm:MSMEG_6616 or srn:A4G23_00949 | -
glutathione-S-transferase | 2,3-Epoxyaflatoxin B1 + GSH <-> Aflatoxin B1exo-8,9-epoxide-GSH | cytosol | 2.5.1.18 | hsi:BOX17_13615 or rbd:ALSL_1589 | -
1,1-Dichloroethylene-Epoxide:Glutathione S-(Chloroepoxyethyl)Transferase [2-(S-Glutathionyl)Acetyl-Chloride-Forming] | 2,2-Dichlorooxirane + GSH <-> 2-(S-Glutathionyl)acetyl chloride + H+ + Cl- | cytosol | 2.5.1.18 | hsi:BOX17_13615 or rbd:ALSL_1589 | -
Trichloroethene:Glutathione S-(1,2-Dichlorovinyl)Transferase | TCE + GSH <-> DCVG + H+ + Cl- | cytosol | 2.5.1.18 | hsi:BOX17_13615 or rbd:ALSL_1589 | -
2-(S-Glutathionyl)Acetyl-Chloride:Glutathione 2-(S-Glutathionyl)Acetyltransferase | GSH + 2-(S-Glutathionyl)acetyl chloride <-> 2-(S-Glutathionyl)acetyl glutathione + H+ + Cl- | cytosol | 2.5.1.18 | hsi:BOX17_13615 or rbd:ALSL_1589 | -
Chloroacetyl-Chloride:Glutathione S-Chloroacetyltransferase | Chloroacetyl chloride + GSH <-> S-(2-Chloroacetyl)glutathione + H+ + Cl- | cytosol | 2.5.1.18 | hsi:BOX17_13615 or rbd:ALSL_1589 | -
1-Nitro-5-Hydroxy-6-Glutathionyl-5,6-Dihydronaphthalene Glutathione-Lyase (Epoxide-Forming) | 1-Nitronaphthalene-5,6-oxide + GSH <-> 1-Nitro-5-hydroxy-6-glutathionyl-5,6-dihydronaphthalene | cytosol | 2.5.1.18 | hsi:BOX17_13615 or rbd:ALSL_1589 | -
1-Nitro-7-Hydroxy-8-Glutathionyl-7,8-Dihydronaphthalene Glutathione-Lyase (Epoxide-Forming) | 1-Nitronaphthalene-7,8-oxide + GSH <-> 1-Nitro-7-hydroxy-8-glutathionyl-7,8-dihydronaphthalene | cytosol | 2.5.1.18 | hsi:BOX17_13615 or rbd:ALSL_1589 | -
2,3-Dihydro-2-S-Glutathionyl-3-Hydroxy Bromobenzene Glutathione-Lyase (Epoxide-Forming) | Bromobenzene-2,3-oxide + GSH <-> 2,3-Dihydro-2-S-glutathionyl-3-hydroxy bromobenzene | cytosol | 2.5.1.18 | hsi:BOX17_13615 or rbd:ALSL_1589 | -
7,8-dihydro-7-hydroxy-8-S-glutathionyl-benzo[a]pyrene hydrolase | Benzo[a]pyrene-cis-7,8-dihydrodiol + GSH <-> 7,8-Dihydro-7-hydroxy-8-S-glutathionyl-benzo[a]pyrene + H2O | cytosol | 2.5.1.18 | hsi:BOX17_13615 or rbd:ALSL_1589 | -
(1S)-Hydroxy-(2S)-Glutathionyl-1,2-Dihydronaphthalene Glutathione-Lyase (Epoxide-Forming) | (1S,2R)-Naphthalene epoxide + GSH <-> (1S)-Hydroxy-(2S)-glutathionyl-1,2-dihydronaphthalene | cytosol | 2.5.1.18 | hsi:BOX17_13615 or rbd:ALSL_1589 | -
S-(2,2-Dichloro-1-Hydroxy)Ethyl-Glutathione 2,2-Dichloroacetaldehyde-Lyase (Glutathione-Forming) | 2,2-Dichloroacetaldehyde + GSH <-> S-(2,2-Dichloro-1-hydroxy)ethyl glutathione | cytosol | 2.5.1.18 | hsi:BOX17_13615 or rbd:ALSL_1589 | -
4,5-Dihydro-4-Hydroxy-5-S-Glutathionyl-Benzo[A]Pyrene Glutathione-Lyase (Epoxide-Forming) | Benzo[a]pyrene-4,5-oxide + GSH <-> 4,5-Dihydro-4-hydroxy-5-S-glutathionyl-benzo[a]pyrene | cytosol | 2.5.1.18 | hsi:BOX17_13615 or rbd:ALSL_1589 | -
2-Bromoacetaldehyde:Glutathione S-(Formylmethyl)Transferase | 2-Bromoacetaldehyde + GSH <-> HBr + S-(Formylmethyl)glutathione + H+ | cytosol | 2.5.1.18 | hsi:BOX17_13615 or rbd:ALSL_1589 | -
1,2-Dibromoethane:Glutathione Ethylenetransferase | 1,2-Dibromoethane + GSH <-> Glutathione episulfonium ion + H+ + 2 HBr | cytosol | 2.5.1.18 | hsi:BOX17_13615 or rbd:ALSL_1589 | -
(1R)-Glutathionyl-(2R)-Hydroxy-1,2-Dihydronaphthalene Glutathione-Lyase (Epoxide-Forming) | GSH + (1S,2R)-Naphthalene epoxide <-> (1R)-Glutathionyl-(2R)-hydroxy-1,2-dihydronaphthalene | cytosol | 2.5.1.18 | hsi:BOX17_13615 or rbd:ALSL_1589 | -
3,4-Dihydro-3-Hydroxy-4-S-Glutathionyl Bromobenzene Glutathione-Lyase (Epoxide-Forming) | Bromobenzene-3,4-oxide + GSH <-> 3,4-Dihydro-3-hydroxy-4-S-glutathionyl bromobenzene | cytosol | 2.5.1.18 | hsi:BOX17_13615 or rbd:ALSL_1589 | -
1-Nitro-5-Glutathionyl-6-Hydroxy-5,6-Dihydronaphthalene Glutathione-Lyase (Epoxide-Forming) | GSH + 1-Nitronaphthalene-5,6-oxide <-> 1-Nitro-5-glutathionyl-6-hydroxy-5,6-dihydronaphthalene | cytosol | 2.5.1.18 | hsi:BOX17_13615 or rbd:ALSL_1589 | -
(1R)-Hydroxy-(2R)-Glutathionyl-1,2-Dihydronaphthalene Glutathione-Lyase (Epoxide-Forming) | (1R,2S)-Naphthalene epoxide + GSH <-> (1R)-Hydroxy-(2R)-glutathionyl-1,2-dihydronaphthalene | cytosol | 2.5.1.18 | hsi:BOX17_13615 or rbd:ALSL_1589 | -
1-Nitro-7-Glutathionyl-8-Hydroxy-7,8-Dihydronaphthalene Glutathione-Lyase (Epoxide-Forming) | GSH + 1-Nitronaphthalene-7,8-oxide <-> 1-Nitro-7-glutathionyl-8-hydroxy-7,8-dihydronaphthalene | cytosol | 2.5.1.18 | hsi:BOX17_13615 or rbd:ALSL_1589 | -

Genes: cthd:CDO33_11240, msm:MSMEG_6616, srn:A4G23_00949, hsi:BOX17_13615, rbd:ALSL_1589